Glycolysis in Janthinobacterium agaricidamnosum NBRC 102515 = DSM 9628

Class: Carbohydrate degradation. Proteins placed by automatic annotation (unreviewed entries).

Sub-pathway: D-glyceraldehyde 3-phosphate and glycerone phosphate from D-glucose
Step 2 of 4: glucose-6-phosphate isomerase (EC 5.3.1.9). Genes: GPI (GJA_1288, W0V269)
  alpha-D-glucose 6-phosphate = beta-D-fructose 6-phosphate [RHEA:11816]
Step 3 of 4: diphosphate--fructose-6-phosphate 1-phosphotransferase (EC 2.7.1.90). Genes: pfp (GJA_504, W0UX91)
  beta-D-fructose 6-phosphate + diphosphate = beta-D-fructose 1,6-bisphosphate + phosphate + H(+) [RHEA:13613]
Step 4 of 4: fructose-bisphosphate aldolase (EC 4.1.2.13). Genes: fba (GJA_530, W0V0Q7)
  beta-D-fructose 1,6-bisphosphate = D-glyceraldehyde 3-phosphate + dihydroxyacetone phosphate [RHEA:14729]

Sub-pathway: D-glyceraldehyde 3-phosphate from glycerone phosphate
Step 1 of 1: triose-phosphate isomerase (EC 5.3.1.1). Genes: tpiA (GJA_3351, W0V8S2)
  D-glyceraldehyde 3-phosphate = dihydroxyacetone phosphate [RHEA:18585]

Sub-pathway: pyruvate from D-glyceraldehyde 3-phosphate
Step 2 of 5: phosphoglycerate kinase (EC 2.7.2.3). Genes: pgk (GJA_528, W0V1G7)
  (2R)-3-phosphoglycerate + ATP = (2R)-3-phospho-glyceroyl phosphate + ADP [RHEA:14801]
Step 3 of 5: phosphoglycerate mutase (2,3-diphosphoglycerate-dependent) (EC 5.4.2.11); phosphoglycerate mutase (2,3-diphosphoglycerate-independent) (EC 5.4.2.12). Genes: gpmA (GJA_5067, W0VCM8)
  (2R)-2-phosphoglycerate = (2R)-3-phosphoglycerate [RHEA:15901]
Step 4 of 5: phosphopyruvate hydratase (EC 4.2.1.11). Genes: eno (GJA_1345, W0V3S9)
  (2R)-2-phosphoglycerate = phosphoenolpyruvate + H2O [RHEA:10164]
Step 5 of 5: pyruvate kinase (EC 2.7.1.40). Genes: pyk (GJA_529, W0UXB2)
  pyruvate + ATP = phosphoenolpyruvate + ADP + H(+) [RHEA:18157]
